Glutathione metabolism in Dichotomicrobium thermohalophilum

Class: Sulfur metabolism. Proteins placed by automatic annotation (unreviewed entries).

Member: glutathione gamma-glutamate hydrolase (EC 3.4.19.13); gamma-glutamyltransferase (EC 2.3.2.2). Genes: BXY53_0803 (A0A397Q879)
  glutathione + H2O = L-cysteinylglycine + L-glutamate [RHEA:28807]
  an N-terminal (5-L-glutamyl)-[peptide] + an alpha-amino acid = 5-L-glutamyl amino acid + an N-terminal L-alpha-aminoacyl-[peptide] [RHEA:23904]
  an S-substituted glutathione + H2O = an S-substituted L-cysteinylglycine + L-glutamate [RHEA:59468]
